One subsystem of 2490856.3 (emmamglass/ProbioticsAndWomensHealth), a genome-scale metabolic model of Paenibacillus oralis: 5 reactions and 5 genes.
The model file names no subsystems; reactions are grouped by the subsystem or pathway that their identifiers have in BiGG, VMH, KEGG or MetaCyc, so a group may be only a fragment of its pathway.
The model names genes by KEGG entries, such as bpo:BP951000_0642. These are probably homologs, not this organism's own genes.

1. LpxC deacetylase, EC 3.5.1.108
   UDP-3-O-(beta-hydroxymyristoyl)-N-acetylglucosamine + H2O <=> UDP-3-O-(beta-hydroxymyristoyl)-D-glucosamine + Acetate  (cytosol)
   Genes: bpo:BP951000_0642 or bpj:B2904_orf731

2. sedoheptulose 7-phosphate isomerase, EC 5.3.1.28
   Sedoheptulose7-phosphate <=> D-Glycero-D-manno-heptose7-phosphate  (cytosol)
   Genes: cthi:THC_1415

3. D-glycero-alpha-D-manno-heptose 7-phosphate aldose-ketose-isomerase, EC 5.3.1.28
   Sedoheptulose7-phosphate <=> (5R)-5-[(1R)-1-hydroxy-2-(phosphonatooxy)ethyl]-alpha-D-lyxopyranose  (cytosol)
   Genes: cthi:THC_1415

4. Udp-2,3-Bis(3-Hydroxytetradecanoyl)Glucosamine:2,3-Bis-(3-Hydroxytetradecanoyl)-Alpha-D-Glucosaminyl-1-Phosphate 2,3-Bis(3-Hydroxytetradecanoyl)-Glucosaminyltransferase, EC 2.4.1.182
   UDP-2,3-bis(3-hydroxytetradecanoyl)glucosamine + Lipid X <=> Lipid A disaccharide + UDP  (cytosol)
   Genes: bacc:BRDCF_p905

5. CTP:3-deoxy-D-manno-octulosonate cytidylyltransferase, EC 2.7.7.38
   KDO + CTP => CMP-KDO + PPi + H+  (cytosol)
   Genes: lyj:FKV23_08795

Subsystem: Lipopolysaccharide biosynthesis